Organism: Brasilonema sennae CENA114. Proteins placed by automatic annotation (unreviewed entries).

Sub-pathway: 5-phospho-alpha-D-ribose 1-diphosphate from D-ribose 5-phosphate (route I)
Step 1 of 1: ribose-phosphate diphosphokinase (EC 2.7.6.1). Genes: prs (DP114_16680, A0A856MGF8), prs (DP114_16030, A0A856MJT6)
  D-ribose 5-phosphate + ATP = 5-phospho-alpha-D-ribose 1-diphosphate + AMP + H(+) [RHEA:15609]

Pathway: 5-phospho-alpha-D-ribose 1-diphosphate biosynthesis (metabolic intermediate biosynthesis) in Brasilonema sennae CENA114.
